Phosphatidylglycerol biosynthesis in Mandrillus leucophaeus

Class: Phospholipid metabolism. Proteins placed by automatic annotation (unreviewed entries).

Sub-pathway: phosphatidylglycerol from CDP-diacylglycerol
Step 1 of 2: CDP-diacylglycerol--glycerol-3-phosphate 1-phosphatidyltransferase (EC 2.7.8.5). Genes: ENSMLEG00000044322.1 (A0A2K6AKL4)
  a CDP-1,2-diacyl-sn-glycerol + sn-glycerol 3-phosphate = a 1,2-diacyl-sn-glycero-3-phospho-(1'-sn-glycero-3'-phosphate) + CMP + H(+) [RHEA:12593]
